A KEGG organism pathway
Organism: Hymenobacter tibetensis (Prokaryotes > Bacteria > Bacteroidota > Hymenobacter)
Genes are placed on KEGG's reference pathway by orthology. The organism may not use every step.

[Genes]
* MTX78_08680: anthranilate synthase component I family protein [K01657; EC 4.1.3.27]
* MTX78_08685: aminodeoxychorismate/anthranilate synthase component II [K01658; EC 4.1.3.27]
* MTX78_13255: PhzF family phenazine biosynthesis protein [K06998; EC 5.3.3.17]
* MTX78_18930: response regulator transcription factor [K20264]
* MTX78_23930: N-acyl homoserine lactonase family protein [K13075; EC 3.1.1.81]
* MTX78_12075: long-chain fatty acid--CoA ligase [K01897; EC 6.2.1.3]
* MTX78_02500: long-chain fatty acid--CoA ligase [K01897; EC 6.2.1.3]
* MTX78_21610: glycoside hydrolase family 26 protein [K01218; EC 3.2.1.78]
* ribD (MTX78_21700): bifunctional diaminohydroxyphosphoribosylaminopyrimidine deaminase/5-amino-6-(5-phosphoribosylamino)uracil reductase RibD [K11752; EC 3.5.4.26, 1.1.1.193]
* MTX78_23200: TolC family protein [K18139]
* MTX78_16865: ABC transporter substrate-binding protein [K02035]
* MTX78_18495: ABC transporter substrate-binding protein [K02035]
* MTX78_00950: ABC transporter permease [K02033]
* MTX78_08210: ABC transporter permease [K02034]
* MTX78_18505: ABC transporter permease [K02034]
* MTX78_23110: dipeptide ABC transporter ATP-binding protein [K02031]
* yidC (MTX78_16855): membrane protein insertase YidC [K03217]
* secDF (MTX78_18565): protein translocase subunit SecDF [K12257]
* secE (MTX78_19545): preprotein translocase subunit SecE [K03073]
* secG (MTX78_12375): preprotein translocase subunit SecG [K03075]
* secY (MTX78_19380): preprotein translocase subunit SecY [K03076]
* yajC (MTX78_21860): preprotein translocase subunit YajC [K03210]
* secA (MTX78_19180): preprotein translocase subunit SecA [K03070; EC 7.4.2.8]
* ftsY (MTX78_00805): signal recognition particle-docking protein FtsY [K03110]
* ffh (MTX78_09175): signal recognition particle protein [K03106; EC 3.6.5.4]

The pathway described above: Quorum sensing - Hymenobacter tibetensis
KEGG pathway htb02024
Class: Cellular Processes > Cellular community - prokaryotes
